RAF activation

Organism: Drosophila melanogaster
Source: Reactome R-DME-5673000

Inferred computationally, by protein orthology, from the curated human pathway; names of forms and residue numbers follow that pathway's proteins.

Parent pathway: RAF/MAP kinase cascade

Evidence (PubMed): 17555829, 23993095, 11296227, 11821947, 16364920, 2993863, 24937142, 12865432, 12068308, 11447113, 20141835, 11782426, 15710605, 11296228, 11950876, 21779496, 9689060, 11579234

Steps in order:

Reaction 1: MARK3 phosphorylates KSR1
Inputs: 2 ATP + KSR1:MARK3
Outputs: p-S311,S406 KSR1:MARK3 + 2 ADP
Location: cytosol
Catalysed by: KSR1:MARK3, protein serine/threonine kinase activity (EC 2.7.11.-)
Where:
  KSR1:MARK3 = complex of KSR1, Homologues of MARK3
  Homologues of MARK3 = any of MARK3 (par-1), MARK3 (KP78a), MARK3 (KP78b)
  p-S311,S406 KSR1:MARK3 = complex of p-S311,S406 KSR1 (ksr), Homologues of MARK3
  p-S311,S406 KSR1 (ksr): with O-phospho-L-serine at 311, O-phospho-L-serine at 406
Evidence (PubMed): 8521513, 8521512, 8521514, 11741534, 8946910, 23993095, 23863182, 21441910, 21441104, 19727074, 19541618
Followed by: step 2

Reaction 2: p-S311,S406 KSR1:MARK3 binds YWHAB dimer
Inputs: YWHAB dimer + p-S311,S406 KSR1:MARK3
Outputs: p-S311,S406 KSR1:MARK3:YWHAB dimer
Location: cytosol
Where:
  YWHAB dimer = complex of 2 14-3-3zeta(1-246)
  p-S311,S406 KSR1:MARK3:YWHAB dimer = complex of YWHAB dimer, p-S311,S406 KSR1:MARK3
Evidence (PubMed): 12932339, 11741534, 10891492, 9858547
Followed by: step 3

Reaction 3: PP2A dephosphorylates KSR1
Inputs: p-S311,S406 KSR1:MARK3:YWHAB dimer [cytosol] + H2O [cytosol]
Outputs: p-S311 KSR1:MARK3:YWHAB dimer [plasma membrane] + Pi [cytosol]
Catalysed by: PP2A [cytosol], protein serine/threonine phosphatase activity (EC 3.1.3.16)
Where:
  p-S311 KSR1:MARK3:YWHAB dimer = complex of YWHAB dimer, p-S311 KSR1:MARK3
  p-S311 KSR1:MARK3 = complex of p-S311 KSR1 (ksr), Homologues of MARK3
  p-S311 KSR1 (ksr): with O-phospho-L-serine at 311
  PP2A = complex of PP2A-subunit A, PP2A-catalytic subunit C, PP2A regulatory subunit B56
  PP2A-subunit A = any of Pp2A-29B
  PP2A-catalytic subunit C = any of PPP2CA (mts)
  PP2A regulatory subunit B56 = any of wdb(1-486), wrd
Evidence (PubMed): 12932319, 12932339, 11741534
Followed by: step 4

Reaction 4: YWHAB dimer dissociates from KSR1:MARK3
Inputs: p-S311 KSR1:MARK3:YWHAB dimer [plasma membrane]
Outputs: YWHAB dimer [cytosol] + p-S311 KSR1:MARK3 [cytosol]
Evidence (PubMed): 12932319, 12932339, 11741534
Followed by: step 9

Reaction 5: Inactive RAFs bind YWHAB
Inputs: YWHAB dimer + inactive RAFs
Outputs: inactive RAFs:YWHAB dimer
Location: cytosol
Where:
  inactive RAFs = any of p-S259,S621-RAF1 (Raf), p-S214,S582 ARAF (Raf), p-S365,S446,S729 BRAF (Raf)
  p-S259,S621-RAF1 (Raf): with O-phospho-L-serine at 259, O-phospho-L-serine at 621
  p-S214,S582 ARAF (Raf): with O-phospho-L-serine at 214, O-phospho-L-serine at 582
  p-S365,S446,S729 BRAF (Raf): with O-phospho-L-serine at 365, O-phospho-L-serine at 446, O-phospho-L-serine at 729
  inactive RAFs:YWHAB dimer = complex of YWHAB dimer, inactive RAFs
Evidence (PubMed): 12932319, 19049963, 12551923, 20820846, 15710605, 9689060, 11494123, 15711535
Followed by: step 6

Reaction 6: PP2A dephosphorylates inactive RAFs
Inputs: inactive RAFs:YWHAB dimer + H2O
Outputs: dephosphorylated inactive RAFS:YWHAB dimer + Pi
Location: cytosol
Catalysed by: PP2A, protein serine/threonine phosphatase activity (EC 3.1.3.16)
Where:
  dephosphorylated inactive RAFS:YWHAB dimer = complex of YWHAB dimer, dephosphorylated inactive RAFs
  dephosphorylated inactive RAFs = any of p-S446,S729-BRAF (Raf), p-S582 ARAF (Raf), p-S621-RAF1 (Raf)
  p-S446,S729-BRAF (Raf): with O-phospho-L-serine at 446, O-phospho-L-serine at 729
  p-S582 ARAF (Raf): with O-phospho-L-serine at 582
  p-S621-RAF1 (Raf): with O-phospho-L-serine at 621
Evidence (PubMed): 8637718, 11756411, 16294014, 14530258, 19933846, 20674547, 12932319, 11325826, 21779496, 11494123, 16508002, 24347342, 15711535, 16041367
Followed by: step 7

Reaction 7: YWHAB dimer dissociates from dephosphorylated RAF
Inputs: dephosphorylated inactive RAFS:YWHAB dimer
Outputs: YWHAB dimer + dephosphorylated inactive RAFs
Location: cytosol
Evidence (PubMed): 12932319, 12932339, 8637718, 16294014, 21779496, 11494123, 24347342, 16041367

Reaction 8: "Activator" RAF:YWHAB dimer binds RAS:GTP
Inputs: 'activator' RAF:YWHAB dimer [cytosol] + p21 RAS:GTP [plasma membrane]
Outputs: p21 RAS:GTP:'activator' RAF:YWHAB dimer [plasma membrane]
Activated by: Phb1(1-272) [cytosol]
Where:
  'activator' RAF:YWHAB dimer = complex of YWHAB dimer, 'activator' RAFs
  'activator' RAFs = any of p-S446,S729-BRAF (Raf), p-S299,S302,T452,T455,S582 ARAF (Raf), p-S338,Y341,T491,S494,S621 RAF1 (Raf), p-S446,T599,S602,S729 BRAF (Raf), p-S311,Y602 KSR1 (ksr)
  p-S299,S302,T452,T455,S582 ARAF (Raf): with O-phospho-L-serine at 582, O-phospho-L-serine at 299, O4'-phospho-L-tyrosine at 302, O-phospho-L-threonine at 452, O-phospho-L-threonine at 455
  p-S338,Y341,T491,S494,S621 RAF1 (Raf): with O-phospho-L-serine at 621, O4'-phospho-L-tyrosine at 341, O-phospho-L-serine at 338, O-phospho-L-threonine at 491, O-phospho-L-serine at 494
  p-S446,T599,S602,S729 BRAF (Raf): with O-phospho-L-serine at 446, O-phospho-L-serine at 729, O-phospho-L-threonine at 599, O-phospho-L-serine at 602
  p-S311,Y602 KSR1 (ksr): with O-phospho-L-serine at 311, O4'-phospho-L-tyrosine at 602
  p21 RAS:GTP = complex of mature p21 RAS, GTP
  mature p21 RAS = any of S-Farn-Me-PalmS KRAS4A (Ras85D), S-Farn-Me PalmS NRAS (Ras85D), S-Farn-Me-2xPalmS HRAS (Ras85D), S-Farn-Me KRAS4B (Ras85D)
  S-Farn-Me-PalmS KRAS4A (Ras85D): with S-farnesyl-L-cysteine methyl ester at 186, S-palmitoyl-L-cysteine at 180
  S-Farn-Me PalmS NRAS (Ras85D): with S-farnesyl-L-cysteine methyl ester at 186, S-palmitoyl-L-cysteine at 181
  S-Farn-Me-2xPalmS HRAS (Ras85D): with S-farnesyl-L-cysteine methyl ester at 186, S-palmitoyl-L-cysteine at 181, S-palmitoyl-L-cysteine at 184
  S-Farn-Me KRAS4B (Ras85D): with S-farnesyl-L-cysteine methyl ester at 185
  p21 RAS:GTP:'activator' RAF:YWHAB dimer = complex of 'activator' RAF:YWHAB dimer, p21 RAS:GTP
Evidence (PubMed): 10205168, 7744815, 23993095, 16294014, 16364920, 21441910, 24937142, 12932319, 12932339, 11325826, 15035987, 9020159, 24347342, 16041367
Follows, from another pathway: SOS1-mediated nucleotide exchange of RAS downstream of FLT3 (in FLT3 Signaling); RAS GEFs promote RAS nucleotide exchange (in RAF/MAP kinase cascade)
Followed by: step 9

Reaction 9: RAS:GTP:'activator' RAF homo/heterodimerizes with other RAF monomers
Inputs: p21 RAS:GTP:'activator' RAF:YWHAB dimer [plasma membrane] + dephosphorylated "receiver" RAF/KSR1 [cytosol]
Outputs: p21 RAS:GTP:homo/heterodimerized RAF complex [plasma membrane]
Activated by: MAP3K11 (slpr) [cytosol]
Negative regulators: BRAP:KSR1:MARK3 [cytosol]
Where:
  dephosphorylated "receiver" RAF/KSR1 = any of p-S446,S729-BRAF (Raf), p-S582 ARAF (Raf), p-S621-RAF1 (Raf), p-S311 KSR1:MARK3
  p21 RAS:GTP:homo/heterodimerized RAF complex = complex of p21 RAS:GTP:'activator' RAF:YWHAB dimer, dephosphorylated "receiver" RAF/KSR1
  BRAP:KSR1:MARK3 = complex of BRAP (CG5555), KSR1:MARK3
Evidence (PubMed): 15258589, 11325826, 16537381, 23993095, 16364920, 23360980, 15467451, 16508002, 19727074, 24937142
Followed by: step 10, step 11

Reaction 10: Raf dimer inhibitors bind RAF heterodimers
Inputs: RAF dimer inhibitors [cytosol] + p21 RAS:GTP:homo/heterodimerized RAF complex [plasma membrane]
Outputs: p21RAS:GTP:homo/heterodimerized RAF complex:RAF dimer inhibitors [plasma membrane]
Where:
  RAF dimer inhibitors = any of TAK-580, TAK-632, LY3009120
  TAK-580 = TAK-580 [Guide to Pharmacology:9977]
  TAK-632 = TAK-632 [Guide to Pharmacology:10387]
  LY3009120 = LY3009120 [Guide to Pharmacology:8943]
  p21RAS:GTP:homo/heterodimerized RAF complex:RAF dimer inhibitors = complex of RAF dimer inhibitors, p21 RAS:GTP:homo/heterodimerized RAF complex
Evidence (PubMed): 26343583, 28082416, 28984291, 23906342, 27999210, 29461827, 24121489, 25965804

Reaction 11: Phosphorylation of RAF
Inputs: 4 ATP [cytosol] + p21 RAS:GTP:homo/heterodimerized RAF complex [plasma membrane]
Outputs: 4 ADP [cytosol] + p21 RAS:GTP:activated RAF homo/heterodimer complexes [plasma membrane]
Catalysed by: RAF activating kinases [cytosol], protein serine/threonine/tyrosine kinase activity (EC 2.7.12.1)
Where:
  p21 RAS:GTP:activated RAF homo/heterodimer complexes = complex of p21 RAS:GTP:'activator' RAFs:YWHAB dimer, activated RAF/KSR1
  p21 RAS:GTP:'activator' RAFs:YWHAB dimer = complex of p21 RAS:GTP, YWHAB dimer, 'activator' RAFs
  activated RAF/KSR1 = any of p-S338,Y341,T491,S494,S621 RAF1 (Raf), p-S446,T599,S602,S729 BRAF (Raf), p-S299,S302,T452,T455,S582 ARAF (Raf), p-S311,T602 KSR1:MARK3
  p-S311,T602 KSR1:MARK3 = complex of p-S311,Y602 KSR1 (ksr), Homologues of MARK3
  RAF activating kinases = any of p-S299,S302,T452,T455,S582 ARAF (Raf), p-S338,Y341,T491,S494,S621 RAF1 (Raf), p-S446,T599,S602,S729 BRAF (Raf), JAK2 (hop), p-2S MAP2K homo/heterodimers, p-T286-CaMKII dodecamer:CALM1:4xCa2+
  p-2S MAP2K homo/heterodimers = any of p-2S MAP2K1:p-2S MAPK2K2 heterodimer, p-S218,S222 MAP2K1 dimer, p-S222,S226 MAP2K2 dimer
  p-2S MAP2K1:p-2S MAPK2K2 heterodimer = complex of p-S222,S226-MAP2K2 (Dsor1), p-S218,S222-MAP2K1 (Dsor1)
  p-S222,S226-MAP2K2 (Dsor1): with O-phospho-L-serine at 222, O-phospho-L-serine at 226
  p-S218,S222-MAP2K1 (Dsor1): with O-phospho-L-serine at 218, O-phospho-L-serine at 222
  p-S218,S222 MAP2K1 dimer = complex of 2 p-S218,S222-MAP2K1 (Dsor1)
  p-S222,S226 MAP2K2 dimer = complex of 2 p-S222,S226-MAP2K2 (Dsor1)
  p-T286-CaMKII dodecamer:CALM1:4xCa2+ = complex of 12 CALM1:4xCa2+, p-T286-CaMKII dodecamer
  CALM1:4xCa2+ = complex of Homologues of CALM1, 4 Ca2+
  Homologues of CALM1 = any of CALM1 (TpnC41C), CALM1 (TpnC47D), CALM1 (TpnC73F), azot, TpnC4, CALM1 (CG31960), TpnC25D
  p-T286-CaMKII dodecamer = complex of 12 p-T286-CAMK2A,p-T287-CAMK2B,(p-T287-CAMK2D,p-T287-CAMK2G)
  p-T286-CAMK2A,p-T287-CAMK2B,(p-T287-CAMK2D,p-T287-CAMK2G) = any of p-T286-CAMK2A (CaMKII), p-T287-CAMK2B (CaMKII), p-T287-CAMK2D (CaMKII), p-T287-CAMK2G (CaMKII)
  p-T286-CAMK2A (CaMKII): with O-phospho-L-threonine at 286
  p-T287-CAMK2B (CaMKII): with O-phospho-L-threonine at 287
  p-T287-CAMK2D (CaMKII): with O-phospho-L-threonine at 287
  p-T287-CAMK2G (CaMKII): with O-phospho-L-threonine at 287
Evidence (PubMed): 12551923, 20820846, 10205168, 10712905, 23993095, 8876196, 11032810, 15899852, 22592532, 9823899, 17097642, 7542586, 19158341, 15710605, 16093354, 18294816, 9020159, 9234708, 21779496, 18662992, 12244094
Leads on, in another pathway, to: MAP2Ks and MAPKs bind to the activated RAF complex (in MAP2K and MAPK activation)

Genes (24): 14-3-3zeta, CG31960, CG5555, CaMKII, Dsor1, KP78a, KP78b, Phb1, Pp2A-29B, Raf, Ras85D, TpnC25D, TpnC4, TpnC41C, TpnC47D, TpnC73F, azot, hop, ksr, mts, par-1, slpr, wdb, wrd